# Glycolysis / Gluconeogenesis - Streptomyces liangshanensis
KEGG pathway slia00010
Organism: Streptomyces liangshanensis (Prokaryotes > Bacteria > Actinomycetota > Streptomyces)
Derived from the reference map by orthology, which does not show that the pathway is active here.
Class: Metabolism > Carbohydrate metabolism

Glycolysis is the process of converting glucose into pyruvate and generating small amounts of ATP (energy) and NADH (reducing power). It is a central pathway that produces important precursor metabolites: six-carbon compounds of glucose-6P and fructose-6P and three-carbon compounds of glycerone-P, glyceraldehyde-3P, glycerate-3P, phosphoenolpyruvate, and pyruvate. Acetyl-CoA, another important precursor metabolite, is produced by oxidative decarboxylation of pyruvate. When the enzyme genes of this pathway are examined in completely sequenced genomes, the reaction steps of three-carbon compounds from glycerone-P to pyruvate form a conserved core module, which is found in almost all organisms and which sometimes contains operon structures in bacterial genomes. Gluconeogenesis is a synthesis pathway of glucose from noncarbohydrate precursors. It is essentially a reversal of glycolysis with minor variations of alternative paths.

Glycolysis (Embden-Meyerhof pathway), glucose => pyruvate (module M00001, complete in this genome)
(1) alpha-D-Glucose => alpha-D-Glucose 6-phosphate. ATP + alpha-D-Glucose <=> ADP + alpha-D-Glucose 6-phosphate (R01786, EC 2.7.1.2). Catalysed by glucokinase: HA039_06175, HA039_19325, HA039_25445, HA039_31445. Alternatively: Polyphosphate + alpha-D-Glucose <=> Polyphosphate + alpha-D-Glucose 6-phosphate (R02189, EC 2.7.1.63). Catalysed by polyphosphate glucokinase: HA039_11620.
(2) alpha-D-Glucose 6-phosphate <=> D-Fructose 6-phosphate (R13199, EC 5.3.1.9). Catalysed by glucose-6-phosphate isomerase: pgi (HA039_26365).
(3) D-Fructose 6-phosphate => D-Fructose 1,6-bisphosphate. ATP + D-Fructose 6-phosphate <=> ADP + D-Fructose 1,6-bisphosphate (R00756, EC 2.7.1.11). Catalysed by ATP-dependent phosphofructokinase / diphosphate-dependent phosphofructokinase: HA039_10050, HA039_30240.
(4) D-Fructose 1,6-bisphosphate <=> Glycerone phosphate + D-Glyceraldehyde 3-phosphate (R01068, EC 4.1.2.13). Catalysed by fructose-bisphosphate aldolase, class II: fbaA (HA039_15665), HA039_19310.
(5) Glycerone phosphate <=> D-Glyceraldehyde 3-phosphate. D-Glyceraldehyde 3-phosphate <=> Glycerone phosphate (R01015, EC 5.3.1.1). Catalysed by triosephosphate isomerase (TIM): HA039_26345.
(6) D-Glyceraldehyde 3-phosphate <=> 3-Phospho-D-glyceroyl phosphate. D-Glyceraldehyde 3-phosphate + Orthophosphate + NAD+ <=> 3-Phospho-D-glyceroyl phosphate + NADH + H+ (R01061, EC 1.2.1.12). Catalysed by glyceraldehyde 3-phosphate dehydrogenase (phosphorylating): gap (HA039_26335), gap (HA039_03545).
(7) 3-Phospho-D-glyceroyl phosphate <=> 3-Phospho-D-glycerate. ATP + 3-Phospho-D-glycerate <=> ADP + 3-Phospho-D-glyceroyl phosphate (R01512, EC 2.7.2.3). Catalysed by phosphoglycerate kinase: HA039_26340.
(8) 3-Phospho-D-glycerate <=> 2-Phospho-D-glycerate. 2-Phospho-D-glycerate <=> 3-Phospho-D-glycerate (R01518, EC 5.4.2.11). Catalysed by 2,3-bisphosphoglycerate-dependent phosphoglycerate mutase: HA039_18970.
(9) 2-Phospho-D-glycerate <=> Phosphoenolpyruvate. 2-Phospho-D-glycerate <=> Phosphoenolpyruvate + H2O (R00658, EC 4.2.1.11). Catalysed by enolase 1/2/3: eno (HA039_17555), eno (HA039_21160).
(10) Phosphoenolpyruvate => Pyruvate. ATP + Pyruvate <=> ADP + Phosphoenolpyruvate (R00200, EC 2.7.1.40). Catalysed by pyruvate kinase: pyk (HA039_10065), pyk (HA039_26035).

Gluconeogenesis, oxaloacetate => fructose-6P (module M00003, complete in this genome)
(1) Oxaloacetate => Phosphoenolpyruvate. GTP + Oxaloacetate <=> GDP + Phosphoenolpyruvate + CO2 (R00431, EC 4.1.1.32). Catalysed by phosphoenolpyruvate carboxykinase (GTP): HA039_11970. Alternatively: ITP + Oxaloacetate <=> IDP + Phosphoenolpyruvate + CO2 (R00726, EC 4.1.1.32). Catalysed by phosphoenolpyruvate carboxykinase (GTP): HA039_11970.
(2) Phosphoenolpyruvate <=> 2-Phospho-D-glycerate. Reaction R00658 (eno), as in step 9 of module M00001.
(3) 2-Phospho-D-glycerate <=> 3-Phospho-D-glycerate. Reaction R01518 (HA039_18970), as in step 8 of module M00001.
(4) 3-Phospho-D-glycerate <=> 3-Phospho-D-glyceroyl phosphate. Reaction R01512 (HA039_26340), as in step 7 of module M00001.
(5) 3-Phospho-D-glyceroyl phosphate <=> D-Glyceraldehyde 3-phosphate. Reaction R01061 (gap), as in step 6 of module M00001.
(6) D-Glyceraldehyde 3-phosphate <=> Glycerone phosphate. Reaction R01015 (HA039_26345), as in step 5 of module M00001.
(7) Glycerone phosphate + D-Glyceraldehyde 3-phosphate <=> D-Fructose 1,6-bisphosphate. Reaction R01068 (fbaA, HA039_19310), as in step 4 of module M00001.
(8) D-Fructose 1,6-bisphosphate => D-Fructose 6-phosphate. D-Fructose 1,6-bisphosphate + H2O <=> D-Fructose 6-phosphate + Orthophosphate (R00762, EC 3.1.3.11). Catalysed by fructose-1,6-bisphosphatase II: glpX (HA039_11650).

Pyruvate oxidation, pyruvate => acetyl-CoA (module M00307, complete in this genome)
(1) Pyruvate + Thiamin diphosphate => 2-(alpha-Hydroxyethyl)thiamine diphosphate. Pyruvate + Thiamin diphosphate <=> 2-(alpha-Hydroxyethyl)thiamine diphosphate + CO2 (R00014, EC 1.2.4.1). Catalysed by pyruvate dehydrogenase E1 component: aceE (HA039_24350), aceE (HA039_25195).
(2) 2-(alpha-Hydroxyethyl)thiamine diphosphate + Enzyme N6-(lipoyl)lysine <=> [Dihydrolipoyllysine-residue acetyltransferase] S-acetyldihydrolipoyllysine + Thiamin diphosphate (R03270, EC 1.2.4.1). Catalysed by pyruvate dehydrogenase E1 component: aceE.
(3) [Dihydrolipoyllysine-residue acetyltransferase] S-acetyldihydrolipoyllysine <=> Acetyl-CoA + Enzyme N6-(dihydrolipoyl)lysine. Acetyl-CoA + Enzyme N6-(dihydrolipoyl)lysine <=> CoA + [Dihydrolipoyllysine-residue acetyltransferase] S-acetyldihydrolipoyllysine (R02569, EC 2.3.1.12). Catalysed by pyruvate dehydrogenase E2 component (dihydrolipoyllysine-residue acetyltransferase): sucB (HA039_25205).
* Alternative to steps 1-3: Pyruvate => Acetyl-CoA. Pyruvate + CoA + NAD+ <=> Acetyl-CoA + CO2 + NADH + H+ (R00209, EC 1.2.1.104). Catalysed by pyruvate dehydrogenase E1 component: aceE; dihydrolipoyl dehydrogenase: lpdA (HA039_25210), lpdA (HA039_30060); pyruvate dehydrogenase E2 component (dihydrolipoyllysine-residue acetyltransferase): sucB. Alternatively: 2 Reduced ferredoxin + Acetyl-CoA + CO2 + 2 H+ <=> 2 Oxidized ferredoxin + Pyruvate + CoA (R01196, EC 1.2.7.11). Catalysed by 2-oxoglutarate/2-oxoacid ferredoxin oxidoreductase subunit alpha: HA039_13725; 2-oxoglutarate/2-oxoacid ferredoxin oxidoreductase subunit beta: HA039_13730.
(4) Enzyme N6-(dihydrolipoyl)lysine <=> Enzyme N6-(lipoyl)lysine. Enzyme N6-(dihydrolipoyl)lysine + NAD+ <=> Enzyme N6-(lipoyl)lysine + NADH + H+ (R07618, EC 1.8.1.4). Catalysed by dihydrolipoyl dehydrogenase: lpdA.

Further reactions
* alpha-D-Glucose <=> beta-D-Glucose (R01602, EC 5.1.3.3). Catalysed by aldose 1-epimerase: HA039_15675, HA039_24255.
* beta-D-Glucose => beta-D-Glucose 6-phosphate. ATP + beta-D-Glucose <=> ADP + beta-D-Glucose 6-phosphate (R01600, EC 2.7.1.2). Catalysed by glucokinase: HA039_06175, HA039_19325, HA039_25445, HA039_31445.
* beta-D-Glucose => beta-D-Glucose 6-phosphate. Polyphosphate + beta-D-Glucose <=> Polyphosphate + beta-D-Glucose 6-phosphate (R02187, EC 2.7.1.63). Catalysed by polyphosphate glucokinase: HA039_11620.
* alpha-D-Glucose 6-phosphate <=> beta-D-Glucose 6-phosphate (R02739, EC 5.3.1.9). Catalysed by glucose-6-phosphate isomerase: pgi.
* alpha-D-Glucose 6-phosphate <=> beta-D-Fructose 6-phosphate (R02740, EC 5.3.1.9). Catalysed by glucose-6-phosphate isomerase: pgi.
* D-Fructose 6-phosphate <=> D-Fructose 1,6-bisphosphate. Diphosphate + D-Fructose 6-phosphate <=> Orthophosphate + D-Fructose 1,6-bisphosphate (R00764, EC 2.7.1.90). Catalysed by ATP-dependent phosphofructokinase / diphosphate-dependent phosphofructokinase: HA039_10050, HA039_30240.
* Pyruvate <=> Phosphoenolpyruvate. ATP + Pyruvate + Orthophosphate <=> AMP + Phosphoenolpyruvate + Diphosphate (R00206, EC 2.7.9.1). Catalysed by pyruvate, orthophosphate dikinase: HA039_23990.
* Acetate => Acetyl-CoA. ATP + Acetate + CoA <=> AMP + Diphosphate + Acetyl-CoA (R00235, EC 6.2.1.1). Catalysed by acetyl-CoA synthetase: HA039_06360, acs (HA039_15120).
* Acetaldehyde <=> Acetate. Acetaldehyde + NAD+ + H2O <=> Acetate + NADH + H+ (R00710, EC 1.2.1.3). Catalysed by aldehyde dehydrogenase (NAD+): HA039_12305, HA039_14820, HA039_27515.
* Ethanol <=> Acetaldehyde. Ethanol + NAD+ <=> Acetaldehyde + NADH + H+ (R00754, EC 1.1.1.1). Catalysed by alcohol dehydrogenase: HA039_07075, HA039_07645, HA039_32895; S-(hydroxymethyl)glutathione dehydrogenase / alcohol dehydrogenase: HA039_27520; alcohol dehydrogenase, propanol-preferring: HA039_05845.
* D-Glucose 1-phosphate <=> alpha-D-Glucose 6-phosphate (R00959, EC 5.4.2.2). Catalysed by phosphoglucomutase: HA039_31725.
* D-Glucose => alpha-D-Glucose 6-phosphate. Protein N(pi)-phospho-L-histidine + D-Glucose <=> Protein histidine + alpha-D-Glucose 6-phosphate (R02738, EC 2.7.1.199). Catalysed by sugar PTS system EIIA component: HA039_29240.
* Salicin => Salicin 6-phosphate. Protein N(pi)-phospho-L-histidine + Salicin <=> Protein histidine + Salicin 6-phosphate (R04394, EC 2.7.1.-). Catalysed by sugar PTS system EIIA component: HA039_29240.
* Salicin 6-phosphate => beta-D-Glucose 6-phosphate. Salicin 6-phosphate + H2O <=> Salicyl alcohol + beta-D-Glucose 6-phosphate (R05134, EC 3.2.1.86). Catalysed by 6-phospho-beta-glucosidase: HA039_23175, HA039_04655.
* Arbutin => Arbutin 6-phosphate. Protein N(pi)-phospho-L-histidine + Arbutin <=> Protein histidine + Arbutin 6-phosphate (R05132, EC 2.7.1.-). Catalysed by sugar PTS system EIIA component: HA039_29240.
* Arbutin 6-phosphate => beta-D-Glucose 6-phosphate. Arbutin 6-phosphate + H2O <=> Hydroquinone + beta-D-Glucose 6-phosphate (R05133, EC 3.2.1.86). Catalysed by 6-phospho-beta-glucosidase: HA039_23175, HA039_04655.

Compounds on the reference map, across all species
Pyruvate; Acetyl-CoA; D-Glucose; Acetate; Oxaloacetate; Thiamin diphosphate; Phosphoenolpyruvate; Acetaldehyde; D-Fructose 6-phosphate; D-Glucose 1-phosphate; Glycerone phosphate; D-Glyceraldehyde 3-phosphate; (S)-Lactate; 3-Phospho-D-glycerate; beta-D-Glucose; 3-Phospho-D-glyceroyl phosphate; alpha-D-Glucose; D-Fructose 1,6-bisphosphate; Ethanol; 2-Phospho-D-glycerate; alpha-D-Glucose 6-phosphate; 2,3-Bisphospho-D-glycerate; beta-D-Glucose 6-phosphate; Salicin; 2-(alpha-Hydroxyethyl)thiamine diphosphate; Arbutin; Arbutin 6-phosphate; Salicin 6-phosphate; Enzyme N6-(lipoyl)lysine; Enzyme N6-(dihydrolipoyl)lysine; [Dihydrolipoyllysine-residue acetyltransferase] S-acetyldihydrolipoyllysine

Modules complete in this genome
* Glycolysis, core module involving three-carbon compounds (M00002)
* Gluconeogenesis, oxaloacetate => fructose-6P (M00003)
* Glycolysis (Embden-Meyerhof pathway), glucose => pyruvate (M00001)
* Pyruvate oxidation, pyruvate => acetyl-CoA (M00307)

Related pathways
* Citrate cycle (TCA cycle); Pentose phosphate pathway; Starch and sucrose metabolism; Pyruvate metabolism; Propanoate metabolism
